AGORA2 Bacillus halotolerans RRC 101: Folate metabolism
Organism: Bacillus halotolerans RRC 101
28 reactions and 37 genes.

- chorismate + L-glutamine → 4-amino-4-deoxychorismate + L-glutamate in the cytosol. 4-amino-4-deoxychorismate synthase (EC 2.6.1.85), encoded by L236_RS0121445 or L236_RS0121445 or L236_RS0121440 or WP_024121856.1.
- 4-amino-4-deoxychorismate → 4-Aminobenzoate + H+ + Pyruvate in the cytosol. 4-aminobenzoate synthase (EC 4.1.3.38), encoded by L236_RS0121450.
- 2-Amino-4-hydroxy-6-hydroxymethyl-7,8-dihydropteridine + 4-Aminobenzoate → Dihydropteroate + H2O in the cytosol. dihydropteroate synthase (EC 2.5.1.15), encoded by (L236_RS0121455 or WP_024123642.1) or WP_024121855.1.
- ATP + Dihydropteroate + L-glutamate → ADP + 7,8-Dihydrofolate + H+ + phosphate in the cytosol. dihydrofolate synthase (EC 6.3.2.12), encoded by L236_RS0113950 and (WP_024122362.1 or L236_RS0113950).
- 7,8-Dihydrofolate + NADP+ ⇌ Folate + NADPH in the cytosol. dihydrofolate reductase (EC 1.5.1.3), encoded by WP_024121790.1 or L236_RS0110435.
- 7,8-Dihydrofolate + H+ + NADPH ⇌ NADP+ + 5,6,7,8-Tetrahydrofolate in the cytosol. Dihydrofolate Reductase (EC 1.5.1.3), encoded by WP_024121790.1 or L236_RS0110435.
- 5-formyltetrahydrofolate(2-) + L-glutamate ⇌ H+ + N-Formyl-L-glutamate + 5,6,7,8-Tetrahydrofolate in the cytosol. 5-Formyltetrahydrofolate:L-glutamate N-formiminotransferase, encoded by fmt or L236_RS0107925.
- ATP + L-glutamate + 5,6,7,8-Tetrahydrofolate → ADP + H+ + phosphate + Tetrahydrofolyl-[Glu](2) in the cytosol. TetrahydrofolateL-glutamate gamma-ligase (ADP-forming) (EC 6.3.2.17), encoded by (WP_024122362.1 or L236_RS0113950) and L236_RS0113950.
- 5-Formiminotetrahydrofolate + L-glutamate ⇌ N-Formimidoyl-L-glutamate + H+ + 5,6,7,8-Tetrahydrofolate in the cytosol. Glutamate formiminotransferase (EC 2.1.2.5) @ Glutamate formyltransferase, encoded by L236_RS0107925 or fmt.
- Glycine + NAD+ + 5,6,7,8-Tetrahydrofolate → CO2 + 5,10-Methylenetetrahydrofolate + NADH + Ammonium in the cytosol. Glycine Cleavage System (EC 2.1.2.10), encoded by L236_RS0102570 or WP_024120447.1.
- 5-Methyltetrahydrofolate + NADP+ ⇌ 2 H+ + 5,10-Methylenetetrahydrofolate + NADPH in the cytosol. methylenetetrahydrofolate reductase NADPH2 (EC 1.5.1.20), encoded by L236_RS0105130.
- 5,10-Methylenetetrahydrofolate + NADP+ ⇌ 5,10-Methenyltetrahydrofolate + NADPH in the cytosol. Methylenetetrahydrofolate Dehydrogenase (NADP) (EC 1.5.1.5), encoded by L236_RS0111780 and L236_RS0111780.
- 5-formyltetrahydrofolate(2-) + H+ ⇌ H2O + 5,10-Methenyltetrahydrofolate in the cytosol. aminomethyltransferase, encoded by L236_RS0102570 or WP_024120447.1.
- H2O + 5,10-Methenyltetrahydrofolate ⇌ 10-Formyltetrahydrofolate + H+ in the cytosol. Methenyltetrahydrofolate Cyclohydrolase (EC 3.5.4.9), encoded by L236_RS0111780 and L236_RS0111780.
- 10-Formyltetrahydrofolate + ATP + 4 L-glutamate → 10-formyltetrahydrofolate-[Glu](5) + ADP + 3 H2O + H+ + phosphate in the cytosol. Folylpolyglutamate Synthetase (10Fthf) (EC 6.3.2.17), encoded by L236_RS0113950 and (WP_024122362.1 or L236_RS0113950).
- 10-Formyltetrahydrofolate + H2O → Formate + H+ + 5,6,7,8-Tetrahydrofolate in the cytosol. formyltetrahydrofolate deformylase (EC 3.5.1.10), encoded by WP_024121117.1 or L236_RS0106490.
- ATP + 7,8-Dihydrofolate + Formate ⇌ 10-Formyldihydrofolate + ADP + phosphate in the cytosol. Formate:dihydrofolate ligase (ADP-forming), encoded by WP_024121180.1.
- N2-Formyl-N1-(5-phospho-D-ribosyl)glycinamide + 2 H+ + 5,6,7,8-Tetrahydrofolate ⇌ N1-(5-Phospho-D-ribosyl)glycinamide + H2O + 5,10-Methenyltetrahydrofolate in the cytosol. rxn03005, encoded by L236_RS0102570 or WP_024120447.1.
- 2-Amino-4-hydroxy-6-hydroxymethyl-7,8-dihydropteridine diphosphate + 4-Aminobenzoate → Dihydropteroate + Diphosphate in the cytosol. dihydropteroate synthase (EC 2.5.1.15), encoded by (L236_RS0121455 or WP_024123642.1) or WP_024121855.1.
- 7,8-dihydroneopterin 3-triphosphate(4-) + 3 H2O → Dihydroneopterin + 2 H+ + 3 phosphate in the cytosol. alkaline phosphatase (Dihydroneopterin) (EC 3.1.3.1), encoded by WP_024120724.1 or L236_RS0104280 or WP_024120099.1.
- Dihydroneopterin → 2-Amino-4-hydroxy-6-hydroxymethyl-7,8-dihydropteridine + glycolaldehyde in the cytosol. dihydroneopterin aldolase (EC 4.1.2.25), encoded by WP_024123643.1 or L236_RS0121460 or WP_024122841.1.
- 2-Amino-4-hydroxy-6-hydroxymethyl-7,8-dihydropteridine + ATP → 2-Amino-4-hydroxy-6-hydroxymethyl-7,8-dihydropteridine diphosphate + AMP + H+ in the cytosol. 2-amino-4-hydroxy-6-hydroxymethyldihydropteridine diphosphokinase (EC 2.7.6.3), encoded by L236_RS0121465.
- meso-2,6-Diaminoheptanedioate + H2O + NADP+ ⇌ H+ + L-2-Amino-6-oxopimelate + NADPH + Ammonium in the cytosol. Meso-diaminopimelate D-dehydrogenase (EC 1.4.1.16), encoded by WP_024121887.1 or WP_024123255.1.
- 5-formyltetrahydrofolate(2-) + ATP → ADP + 5,10-Methenyltetrahydrofolate + phosphate in the cytosol. 5-Formethyltetrahydrofolate Cyclo-Ligase (EC 6.3.3.2), encoded by WP_024122060.1 or L236_RS0112085.
- GTP + H2O → Formamidopyrimidine nucleoside triphosphate in the cytosol. GTP 7, 8-8, 9-Dihydrolase (EC 3.5.4.16), encoded by L236_RS0110930 or L236_RS0100890 or (WP_024121256.1 or WP_024120453.1 or L236_RS0102600 or L236_RS0107280).
- Formamidopyrimidine nucleoside triphosphate + H2O → 2,5-Diaminopyrimidine nucleoside triphosphate + Formate + H+ in the cytosol. Formamidopyrimidine Nucleoside Triphosphate 7, 8-8, 9-Dihydrolase (EC 3.5.4.16), encoded by L236_RS0110930 or L236_RS0100890 or (WP_024121256.1 or WP_024120453.1 or L236_RS0102600 or L236_RS0107280).
- 2,5-Diaminopyrimidine nucleoside triphosphate → 2,5-Diamino-6-(5-triphosphoryl-3,4-trihydroxy-2-oxopentyl)- amino-4-oxopyrimidine in the cytosol. GTP 7, 8-8, 9-Dihydrolase (EC 3.5.4.16), encoded by L236_RS0110930 or L236_RS0100890 or (WP_024121256.1 or WP_024120453.1 or L236_RS0102600 or L236_RS0107280).
- 7,8-dihydroneopterin 3-triphosphate(4-) + H2O → 2,5-Diamino-6-(5-triphosphoryl-3,4-trihydroxy-2-oxopentyl)- amino-4-oxopyrimidine in the cytosol. 2-Amino-4-Hydroxy-6- (Erythro-1, 2, 3-Trihydroxypropyl) Dihydropteridine Triphosphate 7, 8-8, 9-Dihydrolase (EC 3.5.4.16), encoded by L236_RS0110930 or L236_RS0100890 or (L236_RS0107280 or WP_024121256.1 or L236_RS0102600 or WP_024120453.1).